UMP biosynthesis via de novo pathway in Eimeria maxima

Class: Pyrimidine metabolism. Proteins placed by automatic annotation (unreviewed entries).

Sub-pathway: orotate from (S)-dihydroorotate (quinone route)
Step 1 of 1: dihydroorotate dehydrogenase (quinone) (EC 1.3.5.2). Genes: EMWEY_00009920 (U6MI51)
  (S)-dihydroorotate + a quinone = orotate + a quinol [RHEA:30187]

Not placed at a step:
Other members. Genes: EMWEY_00013420 (U6M8R8)
